# Protein homeostasis > proteolysis > serine-type peptidase activities > S8-class protease (subtilisin) families > protease (SBT6.2)

Organism: Lupinus albus
Source: MapMan bin assignment (PLAZA 5.0)

Genes assigned to this bin (2):
- Lalb_Chr02g0141081
- Lalb_Chr19g0130771

Identifier: 19.4.2.1.7
Parent bin: Protein homeostasis > proteolysis > serine-type peptidase activities > S8-class protease (subtilisin) families
